Chorismate biosynthesis in Pollutimonas thiosulfatoxidans

Class: Metabolic intermediate biosynthesis. Proteins placed by automatic annotation (unreviewed entries).

Sub-pathway: chorismate from D-erythrose 4-phosphate and phosphoenolpyruvate
Step 1 of 7: 3-deoxy-7-phosphoheptulonate synthase (EC 2.5.1.54). Genes: CKA81_07490 (A0A410GBN5)
  D-erythrose 4-phosphate + phosphoenolpyruvate + H2O = 7-phospho-2-dehydro-3-deoxy-D-arabino-heptonate + phosphate [RHEA:14717]
Step 2 of 7: 3-dehydroquinate synthase (EC 4.2.3.4). Genes: aroB (CKA81_14800, A0A410GFB3)
  7-phospho-2-dehydro-3-deoxy-D-arabino-heptonate = 3-dehydroquinate + phosphate [RHEA:21968]
Step 3 of 7: 3-dehydroquinate dehydratase (EC 4.2.1.10). Genes: aroQ (CKA81_10905, A0A410GD97)
  3-dehydroquinate = 3-dehydroshikimate + H2O [RHEA:21096]
Step 4 of 7: shikimate dehydrogenase (NADP(+)) (EC 1.1.1.25). Genes: aroE (CKA81_10935, A0A410GDB3)
  shikimate + NADP(+) = 3-dehydroshikimate + NADPH + H(+) [RHEA:17737]
Step 5 of 7: shikimate kinase (EC 2.7.1.71). Genes: aroK (CKA81_14795, A0A410GFA9), aroK (CKA81_01045, A0A451FSH6)
  shikimate + ATP = 3-phosphoshikimate + ADP + H(+) [RHEA:13121]
Step 6 of 7: 3-phosphoshikimate 1-carboxyvinyltransferase (EC 2.5.1.19). Genes: aroA (CKA81_07230, A0A410GBI4)
  3-phosphoshikimate + phosphoenolpyruvate = 5-O-(1-carboxyvinyl)-3-phosphoshikimate + phosphate [RHEA:21256]
Step 7 of 7: chorismate synthase (EC 4.2.3.5). Genes: aroC (CKA81_05050, A0A410GAD6)
  5-O-(1-carboxyvinyl)-3-phosphoshikimate = chorismate + phosphate [RHEA:21020]
